4 hydroxyphenylacetate catabolism in Candidatus Protochlamydia naegleriophila KNic
Subsystem of EMBL GEMs Candidatus Protochlamydia naegleriophila KNic, a genome-scale metabolic model of Candidatus Protochlamydia naegleriophila KNic. It holds 7 reactions and 2 genes.
The model file names no subsystems; reactions are grouped by the subsystem or pathway that their identifiers have in BiGG, VMH, KEGG or MetaCyc, so a group may be only a fragment of its pathway.

1. 4 hydroxyphenylacetate 3 monooxygenase nadh, EC 1.14.14.9
   H+ + Nicotinamide adenine dinucleotide - reduced + O2 + 4-Hydroxyphenylacetate -> H2O + Nicotinamide adenine dinucleotide + 3-4-Dihydroxyphenylacetate  (cytosol)

2. 3 4 dihydroxyphenylacetate 2 3 dioxygenase, EC 1.13.11.15
   O2 + 3-4-Dihydroxyphenylacetate -> H+ + 2-Hydroxy-5-carboxymethylmuconate-Semialdehyde  (cytosol)
   Genes: WP_059060816.1

3. 4 carboxy 2 hydroxymuconate 6 semialdehyde dehydrogenase, EC 1.2.1.60
   H2O + Nicotinamide adenine dinucleotide + 2-Hydroxy-5-carboxymethylmuconate-Semialdehyde -> 2 H+ + Nicotinamide adenine dinucleotide - reduced + 5-Carboxymethyl-2-hydroxymuconate  (cytosol)

4. 5 carboxymethyl 2 hydroxymuconate delta isomerase, EC 5.3.3.10
   5-Carboxymethyl-2-hydroxymuconate -> 5-Carboxy-2-oxohept-3-enedioate  (cytosol)

5. 5 carboxy 2 oxohept 3 enedioate decarboxylation
   H+ + 5-Carboxy-2-oxohept-3-enedioate -> CO2 + 2-Hydroxyhepta-2-4-dienedioate  (cytosol)

6. 2hh24dd hydratase
   H2O + 2-Hydroxyhepta-2-4-dienedioate -> 4-Hydroxy-2-ketopimelate  (cytosol)

7. 4h2kpi Lyase, EC 4.1.2.52
   4-Hydroxy-2-ketopimelate -> Pyruvate + Succinic semialdehyde  (cytosol)
   Genes: WP_059059713.1

Genes: WP_059059713.1, WP_059060816.1